Organism: Lachnotalea glycerini. Proteins placed by automatic annotation (unreviewed entries).

Sub-pathway: ppGpp from GTP
Step 1 of 2: GTP diphosphokinase (EC 2.7.6.5). Genes: CG710_015950 (A0A371JBS6)
  GTP + ATP = guanosine 3'-diphosphate 5'-triphosphate + AMP [RHEA:22088]

Not placed at a step:
Other members. Genes: CG710_002120 (A0A255IGL6), CG710_000795 (A0A318EXP8), CG710_010605 (A0A371JEW1)

Pathway: ppGpp biosynthesis (purine metabolism) in Lachnotalea glycerini.
